Glutathione biosynthesis in Pseudomonas syringae

Class: Sulfur metabolism. Proteins placed by automatic annotation (unreviewed entries).

Sub-pathway: glutathione from L-cysteine and L-glutamate
Step 1 of 2: glutamate--cysteine ligase (EC 6.3.2.2). Genes: gshA (IV01_03890, A0A085VPV7)
  L-cysteine + L-glutamate + ATP = gamma-L-glutamyl-L-cysteine + ADP + phosphate + H(+) [RHEA:13285]
Step 2 of 2: glutathione synthase (EC 6.3.2.3). Genes: gshB (IV01_03495, A0A085VPN7)
  gamma-L-glutamyl-L-cysteine + glycine + ATP = glutathione + ADP + phosphate + H(+) [RHEA:13557]
